Peroxisomal fatty acid beta-oxidation in Glarea lozoyensis ATCC 20868

Class: Lipid metabolism. Proteins placed by automatic annotation (unreviewed entries).

Member: acyl-CoA oxidase (EC 1.3.3.6). Genes: GLAREA_00676 (S3DC00)
  a 2,3-saturated acyl-CoA + O2 = a (2E)-enoyl-CoA + H2O2 [RHEA:38959]
